L-threonine degradation via oxydo-reductase pathway in Nonomuraea rhodomycinica

Class: Amino-acid degradation. Proteins placed by automatic annotation (unreviewed entries).

Sub-pathway: glycine from L-threonine
Step 1 of 2: L-threonine 3-dehydrogenase (EC 1.1.1.103). Genes: tdh (HT134_24250, A0A7Y6ISF0)
  L-threonine + NAD(+) = (2S)-2-amino-3-oxobutanoate + NADH + H(+) [RHEA:13161]
Step 2 of 2: glycine C-acetyltransferase (EC 2.3.1.29). Genes: kbl (HT134_24245, A0A7Y6MDR7)
  glycine + acetyl-CoA = (2S)-2-amino-3-oxobutanoate + CoA [RHEA:20736]
